Organism: Streptomyces albireticuli. Proteins placed by automatic annotation (unreviewed entries).

Member: UDP-N-acetylglucosamine diphosphorylase (EC 2.7.7.23); glucosamine-1-phosphate N-acetyltransferase (EC 2.3.1.157). Genes: glmU (CK936_23025, A0A2A2D2D3)
  N-acetyl-alpha-D-glucosamine 1-phosphate + UTP + H(+) = UDP-N-acetyl-alpha-D-glucosamine + diphosphate [RHEA:13509]
  alpha-D-glucosamine 1-phosphate + acetyl-CoA = N-acetyl-alpha-D-glucosamine 1-phosphate + CoA + H(+) [RHEA:13725]

Pathway: LPS lipid A biosynthesis (bacterial outer membrane biogenesis) in Streptomyces albireticuli.
